Glipr2
Organism: Mus musculus (translated from human by orthology)
Identifier: Q9CYL5
Protein name: Golgi-associated plant pathogenesis-related protein 1

Regulation collected from pathway and interaction resources:
- Irak1 (Interleukin-1 receptor-associated kinase 1) activates Glipr2 [RLIMS-P, SIGNOR, Sparser, iPTMnet; PMID 25544559, 26678074]
- Ar (Androgen receptor) regulates transcription of Glipr2 [HTRIdb; PMID 20610535]
- Phosphorylation at Ser58 by Irak1 [RLIMS-P, SIGNOR, Sparser; PMID 25544559, 26678074]